Organism: Lonicera japonica
Source: MapMan bin assignment (PLAZA 5.0)

Genes assigned to this bin (3):
- Lj2A1198T68
- Lj9A696T50
- Lj6A741T76

MapMan bin: Cell wall organisation > cellulose > cellulose modification > class-B endo-1,4-beta-glucanase
Identifier: 21.1.3.1
Parent bin: Cell wall organisation > cellulose > cellulose modification
